MapMan bin: External stimuli response > drought > stomatal closure signalling > calcium sensor (CAS)
Species: Panicum hallii
Database: MapMan bin assignment (PLAZA 5.0)
Identifier: 26.5.1.2
Parent bin: External stimuli response > drought > stomatal closure signalling

Genes assigned to this bin (1):
- Pahal.1G393800
